One subsystem of EMBL GEMs Bacillus chagannorensis DSM 18086, a genome-scale metabolic model of Bacillus chagannorensis DSM 18086: 42 reactions and 19 genes.
The model file names no subsystems; reactions are grouped by the subsystem or pathway that their identifiers have in BiGG, VMH, KEGG or MetaCyc, so a group may be only a fragment of its pathway.

1. Acyl-CoA dehydrogenase (butanoyl-CoA), EC 1.3.99.3
   Butanoyl-CoA + FAD ⇌ Crotonoyl-CoA + FADH2  (cytosol)
   Genes: WP_026697937.1 or WP_051288091.1

2. 3-hydroxyacyl-CoA dehydratase (3-hydroxybutanoyl-CoA), EC 4.2.1.55
   (S)-3-Hydroxybutanoyl-CoA ⇌ Crotonoyl-CoA + H2O  (cytosol)
   Genes: WP_026698792.1 or WP_026699091.1 or WP_084406242.1

3. Acyl-CoA dehydrogenase (hexanoyl-CoA), EC 1.3.99.3
   FAD + Hexanoyl-CoA (n-C6:0CoA) ⇌ FADH2 + Trans-Hex-2-enoyl-CoA  (cytosol)
   Genes: WP_026697937.1 or WP_051288091.1

4. 3-hydroxyacyl-CoA dehydratase (3-hydroxyhexanoyl-CoA), EC 4.2.1.74
   (S)-3-Hydroxyhexanoyl-CoA ⇌ H2O + Trans-Hex-2-enoyl-CoA  (cytosol)
   Genes: WP_026697259.1 or WP_026698792.1 or WP_026699091.1 or WP_051287949.1 or WP_084406242.1

5. Acyl-CoA dehydrogenase (octanoyl-CoA), EC 1.3.99.3
   FAD + Octanoyl-CoA (n-C8:0CoA) ⇌ FADH2 + Trans-Oct-2-enoyl-CoA  (cytosol)
   Genes: WP_026697937.1 or WP_051288091.1

6. 3-hydroxyacyl-CoA dehydratase (3-hydroxyoctanoyl-CoA), EC 4.2.1.74
   (S)-3-Hydroxyoctanoyl-CoA ⇌ H2O + Trans-Oct-2-enoyl-CoA  (cytosol)
   Genes: WP_026697259.1 or WP_026698792.1 or WP_026699091.1 or WP_051287949.1 or WP_084406242.1

7. Acyl-CoA dehydrogenase (decanoyl-CoA), EC 1.3.99.3
   Decanoyl-CoA (n-C10:0CoA) + FAD ⇌ Trans-Dec-2-enoyl-CoA + FADH2  (cytosol)
   Genes: WP_026697937.1 or WP_051288091.1

8. 3-hydroxyacyl-CoA dehydratase (3-hydroxydecanoyl-CoA), EC 4.2.1.74
   (S)-3-Hydroxydecanoyl-CoA ⇌ Trans-Dec-2-enoyl-CoA + H2O  (cytosol)
   Genes: WP_026697259.1 or WP_026698792.1 or WP_026699091.1 or WP_051287949.1 or WP_084406242.1

9. Acyl-CoA dehydrogenase (dodecanoyl-CoA), EC 1.3.99.3
   Dodecanoyl-CoA (n-C12:0CoA) + FAD → Trans-Dodec-2-enoyl-CoA + FADH2  (cytosol)
   Genes: WP_026697937.1 or WP_051288091.1

10. 3-hydroxyacyl-CoA dehydratase (3-hydroxydodecanoyl-CoA), EC 4.2.1.74
   (S)-3-Hydroxydodecanoyl-CoA ⇌ Trans-Dodec-2-enoyl-CoA + H2O  (cytosol)
   Genes: WP_026698792.1 or WP_026699091.1 or WP_084406242.1

11. Acyl-CoA dehydrogenase (tetradecanoyl-CoA), EC 1.3.99.3
   FAD + Tetradecanoyl-CoA (n-C14:0CoA) ⇌ FADH2 + Trans-Tetradec-2-enoyl-CoA  (cytosol)
   Genes: WP_026697937.1 or WP_051288091.1

12. 3-cis-2-trans-enoyl-CoA isomerase, EC 5.3.3.8
   Tetradecenoyl-CoA (n-C14:1CoA) ⇌ Trans-Tetradec-2-enoyl-CoA  (cytosol)
   Genes: WP_026697522.1 or WP_026698792.1 or WP_026699091.1 or WP_084406242.1

13. 3-hydroxyacyl-CoA dehydratase (3-hydroxytetradecanoyl-CoA), EC 4.2.1.74
   (S)-3-Hydroxytetradecanoyl-CoA ⇌ H2O + Trans-Tetradec-2-enoyl-CoA  (cytosol)
   Genes: WP_026697259.1 or WP_026698792.1 or WP_026699091.1 or WP_051287949.1 or WP_084406242.1

14. Acyl-CoA dehydrogenase (octadecanoyl-CoA)
   FAD + Stearoyl-CoA (n-C18:0CoA) ⇌ FADH2 + Trans-Octadec-2-enoyl-CoA  (cytosol)
   Genes: WP_026697937.1 or WP_051288091.1

15. 3-cis-2-trans-enoyl-CoA isomerase, EC 5.3.3.8
   Octadecenoyl-CoA (n-C18:1CoA) ⇌ Trans-Octadec-2-enoyl-CoA  (cytosol)
   Genes: WP_026697522.1 or WP_026698792.1 or WP_026699091.1 or WP_084406242.1

16. 3-hydroxyacyl-CoA dehydratase (3-hydroxyoctadecanoyl-CoA), EC 4.2.1.134
   (S)-3-Hydroxyoctadecanoyl-CoA ⇌ H2O + Trans-Octadec-2-enoyl-CoA  (cytosol)
   Genes: WP_026698792.1 or WP_026699091.1 or WP_084406242.1

17. 3-cis-2-trans-enoyl-CoA isomerase, EC 5.3.3.8
   Hexadecenoyl-CoA (n-C16:1CoA) ⇌ Trans-Hexadec-2-enoyl-CoA  (cytosol)
   Genes: WP_026697522.1 or WP_026698792.1 or WP_026699091.1 or WP_084406242.1

18. Acyl-CoA dehydrogenase (hexadecanoyl-CoA), EC 1.3.99.3
   FAD + Palmitoyl-CoA (n-C16:0CoA) ⇌ FADH2 + Trans-Hexadec-2-enoyl-CoA  (cytosol)
   Genes: WP_026697937.1 or WP_051288091.1

19. 3-hydroxyacyl-CoA dehydratase (3-hydroxyhexadecanoyl-CoA), EC 4.2.1.74
   (S)-3-Hydroxyhexadecanoyl-CoA ⇌ H2O + Trans-Hexadec-2-enoyl-CoA  (cytosol)
   Genes: WP_026697259.1 or WP_026698792.1 or WP_026699091.1 or WP_051287949.1 or WP_084406242.1

20. 3-hydroxyacyl-CoA dehydrogenase (acetoacetyl-CoA), EC 1.1.1.35
   (S)-3-Hydroxybutanoyl-CoA + NAD+ → Acetoacetyl-CoA + H+ + NADH  (cytosol)
   Genes: WP_026697522.1

21. Acetyl-CoA C-acetyltransferase, EC 2.3.1.9
   2 Acetyl-CoA ⇌ Acetoacetyl-CoA + CoA  (cytosol)
   Genes: WP_026698823.1 or WP_026698854.1

22. 3-hydroxyacyl-CoA dehydrogenase (3-oxooctadecanoyl-CoA), EC 1.1.1.35
   (S)-3-Hydroxyoctadecanoyl-CoA + NAD+ → 3-Oxooctadecanoyl-CoA + H+ + NADH  (cytosol)
   Genes: WP_026697522.1

23. Acetyl-CoA acyltransferase (hexadecanoyl-CoA), (r)
   3-Oxooctadecanoyl-CoA + CoA ⇌ Acetyl-CoA + Palmitoyl-CoA (n-C16:0CoA)  (cytosol)

24. Acetyl-CoA C-acyltransferase (butanoyl-CoA) (r), EC 2.3.1.9
   Acetyl-CoA + Butanoyl-CoA ⇌ 3-Oxohexanoyl-CoA + CoA  (cytosol)
   Genes: WP_026697624.1 or WP_026698854.1

25. 3-hydroxyacyl-CoA dehydrogenase (3-oxohexanoyl-CoA), EC 1.1.1.35
   3-Oxohexanoyl-CoA + H+ + NADH ⇌ (S)-3-Hydroxyhexanoyl-CoA + NAD+  (cytosol)
   Genes: WP_026697625.1

26. 3-hydroxyacyl-CoA dehydrogenase (3-oxohexanoyl-CoA), EC 1.1.1.35
   (S)-3-Hydroxyhexanoyl-CoA + NAD+ → 3-Oxohexanoyl-CoA + H+ + NADH  (cytosol)
   Genes: WP_026697522.1

27. Acetyl-CoA C-acyltransferase (hexanoyl-CoA) (r), EC 2.3.1.9
   Acetyl-CoA + Hexanoyl-CoA (n-C6:0CoA) ⇌ 3-Oxooctanoyl-CoA + CoA  (cytosol)
   Genes: WP_026697624.1

28. 3-hydroxyacyl-CoA dehydrogenase (3-oxooctanoyl-CoA), EC 1.1.1.35
   3-Oxooctanoyl-CoA + H+ + NADH ⇌ (S)-3-Hydroxyoctanoyl-CoA + NAD+  (cytosol)
   Genes: WP_026697625.1

29. 3-hydroxyacyl-CoA dehydrogenase (3-oxooctanoyl-CoA), EC 1.1.1.35
   (S)-3-Hydroxyoctanoyl-CoA + NAD+ → 3-Oxooctanoyl-CoA + H+ + NADH  (cytosol)
   Genes: WP_026697522.1

30. Acetyl-CoA C-acyltransferase (octanoyl-CoA) (r), EC 2.3.1.9
   Acetyl-CoA + Octanoyl-CoA (n-C8:0CoA) ⇌ 3-Oxodecanoyl-CoA + CoA  (cytosol)
   Genes: WP_026697624.1

31. 3-hydroxyacyl-CoA dehydrogenase (3-oxodecanoyl-CoA), EC 1.1.1.35
   3-Oxodecanoyl-CoA + H+ + NADH ⇌ (S)-3-Hydroxydecanoyl-CoA + NAD+  (cytosol)
   Genes: WP_026697625.1

32. 3-hydroxyacyl-CoA dehydrogenase (3-oxodecanoyl-CoA), EC 1.1.1.35
   (S)-3-Hydroxydecanoyl-CoA + NAD+ → 3-Oxodecanoyl-CoA + H+ + NADH  (cytosol)
   Genes: WP_026697522.1

33. Acetyl-CoA C-acyltransferase (dodecanoyl-CoA) (r), EC 2.3.1.9
   Acetyl-CoA + Dodecanoyl-CoA (n-C12:0CoA) ⇌ 3-Oxotetradecanoyl-CoA + CoA  (cytosol)

34. 3-hydroxyacyl-CoA dehydrogenase (3-oxotetradecanoyl-CoA), EC 1.1.1.35
   3-Oxotetradecanoyl-CoA + H+ + NADH ⇌ (S)-3-Hydroxytetradecanoyl-CoA + NAD+  (cytosol)
   Genes: WP_026697625.1

35. 3-hydroxyacyl-CoA dehydrogenase (3-oxotetradecanoyl-CoA), EC 1.1.1.35
   (S)-3-Hydroxytetradecanoyl-CoA + NAD+ → 3-Oxotetradecanoyl-CoA + H+ + NADH  (cytosol)
   Genes: WP_026697522.1

36. Acetyl-CoA C-acyltransferase (tetradecanoyl-CoA) (r), EC 2.3.1.9
   Acetyl-CoA + Tetradecanoyl-CoA (n-C14:0CoA) ⇌ 3-Oxohexadecanoyl-CoA + CoA  (cytosol)
   Genes: WP_026697624.1

37. 3-hydroxyacyl-CoA dehydrogenase (3-oxohexadecanoyl-CoA), EC 1.1.1.35
   3-Oxohexadecanoyl-CoA + H+ + NADH ⇌ (S)-3-Hydroxyhexadecanoyl-CoA + NAD+  (cytosol)
   Genes: WP_026697625.1

38. 3-hydroxyacyl-CoA dehydrogenase (3-oxohexadecanoyl-CoA), EC 1.1.1.35
   (S)-3-Hydroxyhexadecanoyl-CoA + NAD+ → 3-Oxohexadecanoyl-CoA + H+ + NADH  (cytosol)
   Genes: WP_026697522.1

39. Acetyl-CoA carboxylase, EC 6.4.1.2
   Acetyl-CoA + ATP + Bicarbonate → ADP + H+ + Malonyl-CoA + Phosphate  (cytosol)
   Genes: (WP_026696621.1 and WP_026698051.1) or (WP_026696509.1 and WP_026696669.1 and WP_026696670.1 and WP_026697410.1 and WP_026697411.1)

40. Malonyl-CoA-ACP transacylase, EC 2.3.1.86
   Acyl carrier protein + Malonyl-CoA ⇌ CoA + Malonyl-[acyl-carrier protein]  (cytosol)

41. 3-hydroxyacyl-CoA dehydrogenase (3-oxododecanoyl-CoA), EC 1.1.1.35
   3-Oxododecanoyl-CoA + H+ + NADH ⇌ (S)-3-Hydroxydodecanoyl-CoA + NAD+  (cytosol)
   Genes: WP_026697625.1

42. 3-hydroxyacyl-CoA dehydrogenase (3-oxododecanoyl-CoA), EC 1.1.1.35
   (S)-3-Hydroxydodecanoyl-CoA + NAD+ → 3-Oxododecanoyl-CoA + H+ + NADH  (cytosol)
   Genes: WP_026697522.1

Subsystem: Membrane Lipid Metabolism